GMP biosynthesis via salvage pathway in Falsiruegeria mediterranea M17

Class: Purine metabolism. Proteins placed by automatic annotation (unreviewed entries).

Sub-pathway: GMP from guanine
Step 1 of 1: hypoxanthine phosphoribosyltransferase (EC 2.4.2.8); xanthine phosphoribosyltransferase (EC 2.4.2.22). Genes: gpt (TRM7615_02876, A0A2R8CA95)
  IMP + diphosphate = hypoxanthine + 5-phospho-alpha-D-ribose 1-diphosphate [RHEA:17973]
  GMP + diphosphate = guanine + 5-phospho-alpha-D-ribose 1-diphosphate [RHEA:25424]
  XMP + diphosphate = xanthine + 5-phospho-alpha-D-ribose 1-diphosphate [RHEA:10800]
